Peptidoglycan biosynthesis in Aquaticitalea lipolytica

Class: Cell wall biogenesis. Proteins placed by automatic annotation (unreviewed entries).

Member: D-alanine--D-alanine ligase (EC 6.3.2.4). Genes: ddl (GCM10011531_06420, A0A8J2TMD2)
  2 D-alanine + ATP = D-alanyl-D-alanine + ADP + phosphate + H(+) [RHEA:11224]
Member: UDP-N-acetylmuramate dehydrogenase (EC 1.3.1.98). Genes: murB (GCM10011531_07720, A0A8J2TLH4)
  UDP-N-acetyl-alpha-D-muramate + NADP(+) = UDP-N-acetyl-3-O-(1-carboxyvinyl)-alpha-D-glucosamine + NADPH + H(+) [RHEA:12248]
Member: glutamate racemase (EC 5.1.1.3). Genes: murI (GCM10011531_27280, A0A8J2XI83)
  L-glutamate = D-glutamate [RHEA:12813]
Member: UDP-N-acetylmuramoyl-L-alanine--D-glutamate ligase (EC 6.3.2.9). Genes: murD (GCM10011531_08610, A0A8J2X9E0)
  UDP-N-acetyl-alpha-D-muramoyl-L-alanine + D-glutamate + ATP = UDP-N-acetyl-alpha-D-muramoyl-L-alanyl-D-glutamate + ADP + phosphate + H(+) [RHEA:16429]
Member: UDP-N-acetylglucosamine 1-carboxyvinyltransferase (EC 2.5.1.7). Genes: murA (GCM10011531_02520, A0A8J2TLH7)
  phosphoenolpyruvate + UDP-N-acetyl-alpha-D-glucosamine = UDP-N-acetyl-3-O-(1-carboxyvinyl)-alpha-D-glucosamine + phosphate [RHEA:18681]
Member: UDP-N-acetylmuramate--L-alanine ligase (EC 6.3.2.8). Genes: murC (GCM10011531_08580, A0A8J2XFV4)
  UDP-N-acetyl-alpha-D-muramate + L-alanine + ATP = UDP-N-acetyl-alpha-D-muramoyl-L-alanine + ADP + phosphate + H(+) [RHEA:23372]
Member: UDP-N-acetylmuramoyl-L-alanyl-D-glutamate--2,6-diaminopimelate ligase (EC 6.3.2.13). Genes: murE (GCM10011531_08630, A0A8J2TPV0)
  UDP-N-acetyl-alpha-D-muramoyl-L-alanyl-D-glutamate + meso-2,6-diaminopimelate + ATP = UDP-N-acetyl-alpha-D-muramoyl-L-alanyl-gamma-D-glutamyl-meso-2,6-diaminopimelate + ADP + phosphate + H(+) [RHEA:23676]
Member: peptidoglycan glycosyltransferase (EC 2.4.99.28). Genes: mtgA (GCM10011531_21890, A0A8J2XGQ7)
  [GlcNAc-(1->4)-Mur2Ac(oyl-L-Ala-gamma-D-Glu-L-Lys-D-Ala-D-Ala)](n)-di-trans,octa-cis-undecaprenyl diphosphate + beta-D-GlcNAc-(1->4)-Mur2Ac(oyl-L-Ala-gamma-D-Glu-L-Lys-D-Ala-D-Ala)-di-trans,octa-cis-undecaprenyl diphosphate = [GlcNAc-(1->4)-Mur2Ac(oyl-L-Ala-gamma-D-Glu-L-Lys-D-Ala-D-Ala)](n+1)-di-trans,octa-cis-undecaprenyl diphosphate + di-trans,octa-cis-undecaprenyl diphosphate + H(+) [RHEA:23708]
Member: UDP-N-acetylmuramoyl-tripeptide--D-alanyl-D-alanine ligase (EC 6.3.2.10). Genes: murF (GCM10011531_25170, A0A8J2XAN2)
  D-alanyl-D-alanine + UDP-N-acetyl-alpha-D-muramoyl-L-alanyl-gamma-D-glutamyl-meso-2,6-diaminopimelate + ATP = UDP-N-acetyl-alpha-D-muramoyl-L-alanyl-gamma-D-glutamyl-meso-2,6-diaminopimeloyl-D-alanyl-D-alanine + ADP + phosphate + H(+) [RHEA:28374]
Member: phospho-N-acetylmuramoyl-pentapeptide-transferase (EC 2.7.8.13). Genes: mraY (GCM10011531_08620, A0A8J2TN72)
  UDP-N-acetyl-alpha-D-muramoyl-L-alanyl-gamma-D-glutamyl-meso-2,6-diaminopimeloyl-D-alanyl-D-alanine + di-trans,octa-cis-undecaprenyl phosphate = di-trans,octa-cis-undecaprenyl diphospho-N-acetyl-alpha-D-muramoyl-L-alanyl-D-glutamyl-meso-2,6-diaminopimeloyl-D-alanyl-D-alanine + UMP [RHEA:28386]
Member: undecaprenyldiphospho-muramoylpentapeptide beta-N-acetylglucosaminyltransferase (EC 2.4.1.227). Genes: murG (GCM10011531_08590, A0A8J2XIL0)
  di-trans,octa-cis-undecaprenyl diphospho-N-acetyl-alpha-D-muramoyl-L-alanyl-D-glutamyl-meso-2,6-diaminopimeloyl-D-alanyl-D-alanine + UDP-N-acetyl-alpha-D-glucosamine = di-trans,octa-cis-undecaprenyl diphospho-[N-acetyl-alpha-D-glucosaminyl-(1->4)]-N-acetyl-alpha-D-muramoyl-L-alanyl-D-glutamyl-meso-2,6-diaminopimeloyl-D-alanyl-D-alanine + UDP + H(+) [RHEA:31227]
Other members. Genes: GCM10011531_01330 (A0A8J2TLE9)
